Organism: Mixta gaviniae. Proteins placed by automatic annotation (unreviewed entries).

Sub-pathway: D-alanine from L-alanine
Step 1 of 1: alanine racemase (EC 5.1.1.1). Genes: alr (C2E15_11740, A0A2L0IGX0)
  L-alanine = D-alanine [RHEA:20249]

Pathway: D-alanine biosynthesis (amino-acid biosynthesis) in Mixta gaviniae.
